glycolate and glyoxylate degradation II

Organism: Amaranthus hypochondriacus
Source: AhypochondriacusCyc enzyme list, placed on PMN pathways by enzyme name (computationally predicted pathway/genome database)

Reaction steps:
1. an oxidized electron carrier + glycolate => a reduced two electron carrier + glyoxylate (EC 1.1.99.14; GLYCOLATEDEHYDRO-RXN)
   enzyme: glycolate dehydrogenase, encoded by AH003010, AH002274, AH000805, AH016895
2. acetyl-CoA + H2O + glyoxylate => H+ + (S)-malate + coenzyme A (EC 2.3.3.9; MALSYN-RXN)
   enzyme: malate synthase A, encoded by AH017179

Genes (5): AH003010, AH002274, AH000805, AH016895, AH017179

Identifier: GLYOXDEG-PWY
Synonyms: glyoxylate degradation
Pathway class: Glycolate Degradation
Evidence in the reference record: experimental

Summary (from the reference record of this pathway):
General background: Glycolate as an intermediate of the photorespiration pathway as well as glyoxylate an compound involved in the glyoxylate cycle are compounds that can branch off from those pathways. Both compounds are recycled as carbon and energy source in the glycolate and glyoxylate degradation (this pathway) which channels the metabolism towards the TCA cycle II (plants and fungi), the central component of carbohydrate metabolism. About the pathway: The two reactions of this pathway are embedded in other pathways as well (see photorespiration, glyoxylate cycle). The first step is catalyzed by glycolate dehydrogenase, the enzyme that oxidizes glycolate and forms glyoxylate. It has not been ruled out that the enzyme might be involved in other catalytic activities in vivo as well [PMID 14966218]. The second step is carried out by malate synthase, one of the key enzymes in the glyoxylate cycle. The enzyme has been identified in Arabidopsis and shown to be partially dispensable for lipid utilization and gluconeogenesis in Arabidopsis seedlings [PMID 15272001]. Usually the enzyme participates in storage lipid mobilization in germinating seeds and seedlings of higher plants by catalyzing the condensation of glyoxylate and acetyl coenzyme A to form malate [PMID 2914930].
